Alpha-ribazole biosynthesis in Mycolicibacterium aurum

Class: Nucleoside biosynthesis. Proteins placed by automatic annotation (unreviewed entries).

Sub-pathway: alpha-ribazole from 5,6-dimethylbenzimidazole
Step 1 of 2: nicotinate-nucleotide--dimethylbenzimidazole phosphoribosyltransferase (EC 2.4.2.21). Genes: cobT (NCTC10437_03457, A0A448IV36)
  5,6-dimethylbenzimidazole + nicotinate beta-D-ribonucleotide = alpha-ribazole 5'-phosphate + nicotinate + H(+) [RHEA:11196]
